# Carbon fixation in photosynthetic organisms - Nitratireductor mangrovi
KEGG pathway niy00710
Organism: Nitratireductor mangrovi (Prokaryotes > Bacteria > Alphaproteobacteria > Nitratireductor)
Projected from a reference pathway through KEGG orthologs, so not all of it need apply to this organism.
Class: Metabolism > Energy metabolism

## CAM (Crassulacean acid metabolism), light (module M00169, complete in this genome)
1. (S)-Malate <=> Pyruvate + CO2. (S)-Malate + NADP+ <=> Pyruvate + CO2 + NADPH + H+ (R00216, EC 1.1.1.40). Catalysed by malate dehydrogenase (oxaloacetate-decarboxylating)(NADP+): FQ775_16990, FQ775_18385.
2. Pyruvate => Phosphoenolpyruvate. ATP + Pyruvate + Orthophosphate <=> AMP + Phosphoenolpyruvate + Diphosphate (R00206, EC 2.7.9.1). Catalysed by pyruvate, orthophosphate dikinase: FQ775_03075.

## Reductive pentose phosphate cycle (Calvin cycle) (module M00165, partly present)
1. CO2 + D-Ribulose 1,5-bisphosphate => 3-Phospho-D-glycerate. Reaction R00024. No gene is listed for this step.
2. 3-Phospho-D-glycerate => 3-Phospho-D-glyceroyl phosphate. ATP + 3-Phospho-D-glycerate <=> ADP + 3-Phospho-D-glyceroyl phosphate (R01512, EC 2.7.2.3). Catalysed by phosphoglycerate kinase: pgk (FQ775_06285).
3. 3-Phospho-D-glyceroyl phosphate => D-Glyceraldehyde 3-phosphate. D-Glyceraldehyde 3-phosphate + Orthophosphate + NAD+ <=> 3-Phospho-D-glyceroyl phosphate + NADH + H+ (R01061, EC 1.2.1.12). Catalysed by glyceraldehyde 3-phosphate dehydrogenase (phosphorylating): gap (FQ775_06295).
4. D-Glyceraldehyde 3-phosphate <=> Glycerone phosphate (R01015, EC 5.3.1.1). Catalysed by triosephosphate isomerase (TIM): FQ775_19925.
5. D-Glyceraldehyde 3-phosphate + Glycerone phosphate => D-Fructose 1,6-bisphosphate. D-Fructose 1,6-bisphosphate <=> Glycerone phosphate + D-Glyceraldehyde 3-phosphate (R01068, EC 4.1.2.13). Catalysed by fructose-bisphosphate aldolase, class I: FQ775_06280.
6. D-Fructose 1,6-bisphosphate => D-Fructose 6-phosphate. D-Fructose 1,6-bisphosphate + H2O <=> D-Fructose 6-phosphate + Orthophosphate (R00762, EC 3.1.3.11). Catalysed by fructose-1,6-bisphosphatase II / sedoheptulose-1,7-bisphosphatase: glpX (FQ775_01725).
7. D-Fructose 6-phosphate + D-Glyceraldehyde 3-phosphate <=> D-Erythrose 4-phosphate + D-Xylulose 5-phosphate (R01067, EC 2.2.1.1). Catalysed by transketolase: tkt (FQ775_06300).
8. D-Erythrose 4-phosphate + Glycerone phosphate => Sedoheptulose 1,7-bisphosphate. Sedoheptulose 1,7-bisphosphate <=> Glycerone phosphate + D-Erythrose 4-phosphate (R01829, EC 4.1.2.13). Catalysed by fructose-bisphosphate aldolase, class I: FQ775_06280.
9. From the product of step 7: D-Erythrose 4-phosphate + D-Fructose 6-phosphate => Sedoheptulose 7-phosphate + D-Glyceraldehyde 3-phosphate. Sedoheptulose 7-phosphate + D-Glyceraldehyde 3-phosphate <=> D-Erythrose 4-phosphate + D-Fructose 6-phosphate (R08575, EC 2.2.1.2). Catalysed by transaldolase: fsa (FQ775_05775).
10. From the product of step 8: Sedoheptulose 1,7-bisphosphate => Sedoheptulose 7-phosphate. Sedoheptulose 1,7-bisphosphate + H2O <=> Sedoheptulose 7-phosphate + Orthophosphate (R01845, EC 3.1.3.11, 3.1.3.37). Catalysed by fructose-1,6-bisphosphatase II / sedoheptulose-1,7-bisphosphatase: glpX.
11. Sedoheptulose 7-phosphate + D-Glyceraldehyde 3-phosphate <=> D-Ribose 5-phosphate + D-Xylulose 5-phosphate (R01641, EC 2.2.1.1). Catalysed by transketolase: tkt.
12. D-Ribose 5-phosphate <=> D-Ribulose 5-phosphate (R01056, EC 5.3.1.6). Catalysed by ribose 5-phosphate isomerase A: rpiA (FQ775_17110).
13. From the product of step 11: D-Xylulose 5-phosphate => D-Ribulose 5-phosphate. D-Ribulose 5-phosphate <=> D-Xylulose 5-phosphate (R01529, EC 5.1.3.1). Catalysed by ribulose-phosphate 3-epimerase: FQ775_16685.
14. D-Ribulose 5-phosphate => D-Ribulose 1,5-bisphosphate. Reaction R01523. No gene is listed for this step.

## Further reactions
* Oxaloacetate => (S)-Malate. (S)-Malate + NAD+ <=> Oxaloacetate + NADH + H+ (R00342, EC 1.1.1.37). Catalysed by malate dehydrogenase: mdh (FQ775_15665).
* Oxaloacetate => Phosphoenolpyruvate. ATP + Oxaloacetate <=> ADP + Phosphoenolpyruvate + CO2 (R00341, EC 4.1.1.49). Catalysed by phosphoenolpyruvate carboxykinase (ATP): FQ775_03430.

## Modules complete in this genome
* CAM (Crassulacean acid metabolism), light (M00169)
